Penicillin and cephalosporin biosynthesis - Stenotrophomonas pavanii
KEGG pathway spaq00311
Organism: Stenotrophomonas pavanii (Prokaryotes > Bacteria > other Gammaproteobacteria > Stenotrophomonas)
Genes are placed on KEGG's reference pathway by orthology. The organism may not use every step.
Only part of this genome's gene assignments is listed here.
Class: Metabolism > Biosynthesis of other secondary metabolites

Reactions:
- Penicillin => Penicilloic acid. Penicillin + H2O <=> Penicilloic acid (R06363, EC 3.5.2.6). Catalysed by beta-lactamase class A: blaL2 (STNY_R33540).
